Motor proteins - Syngnathoides biaculeatus (alligator pipefish)
KEGG pathway sbia04814
Organism: Syngnathoides biaculeatus (alligator pipefish) (Eukaryotes > Animals > Fishes > other Teleostei)
Derived from the reference map by orthology, which does not show that the pathway is active here.
Class: Cellular Processes > Cell motility

[Genes]
- 133494857: dynactin subunit 1-like [K04648]
- dctn1b (133513112): dynactin subunit 1 isoform X1 [K04648]
- 133498915: actin-3-like isoform X1 [K05692]
- 133500725: actin, cytoplasmic 2-like [K05692]
- 133506221: actin, cytoplasmic 2 [K05692]
- actb2 (133514910): actin, cytoplasmic 2 [K05692]
- myl1 (133511963): myosin light chain 1, skeletal muscle isoform [K05738]
- 133511785: troponin C, slow skeletal and cardiac muscles-like [K05865]
- tnnc1a (133512734): troponin C type 1a (slow) [K05865]
- tuba8l2 (133491498): tubulin, alpha 8 like 2 [K07374]
- 133495469: tubulin alpha chain-like [K07374]
- 133498594: tubulin alpha-1C chain-like [K07374]
- 133506064: tubulin alpha-1C chain-like [K07374]
- 133507216: tubulin alpha-1A chain-like [K07374]
- 133508484: tubulin alpha-1C chain-like isoform X1 [K07374]
- 133510878: tubulin alpha-1A chain [K07374]
- 133510885: tubulin alpha-1B chain [K07374]
- 133511921: tubulin alpha chain-like [K07374]
- 133511922: tubulin alpha chain [K07374]
- 133511923: tubulin alpha chain-like isoform X1 [K07374]
- 133512578: tubulin alpha-1B chain-like [K07374]
- 133499340: tubulin beta-1 chain-like [K07375]
- 133499980: tubulin beta-1 chain [K07375]
- tubb5 (133500717): tubulin beta-5 chain [K07375]
- 133506308: tubulin beta-4B chain-like [K07375]
- 133507263: tubulin beta chain isoform X1 [K07375]
- 133513336: tubulin beta-4B chain-like [K07375]
- tubb4bl (133514270): tubulin beta-4B chain isoform X1 [K07375]
- myo3a (133492958): myosin-IIIa [K08834; EC 2.7.11.1]
- 133499943: tropomyosin alpha-3 chain [K09290]
- 133513675: tropomyosin alpha-4 chain-like [K09290]
- myl2a (133507267): myosin regulatory light chain 2a isoform X1 [K10351]
- 133505664: myosin-10-like [K10352]
- 133506166: myosin-11-like isoform X1 [K10352]
- 133506726: myosin-9-like isoform X1 [K10352]
- 133513948: myosin-10 isoform X1 [K10352]
- 133513992: myosin-9-like isoform X1 [K10352]
- 133514208: myosin-11-like [K10352]
- myo1g (133490653): unconventional myosin-Ig isoform X1 [K10356]
- myo1hb (133491157): unconventional myosin-Ih [K10356]
- 133491870: unconventional myosin-Ic-like isoform X1 [K10356]
- myo1d (133495101): unconventional myosin-Id [K10356]
- myo1ea (133497839): unconventional myosin-Ie isoform X1 [K10356]
- myo1ha (133499885): unconventional myosin-Ih [K10356]
- myo1f (133503365): unconventional myosin-If isoform X1 [K10356]
- 133504291: unconventional myosin-Ic-like isoform X1 [K10356]
- myo1b (133512058): unconventional myosin-Ib isoform X1 [K10356]
- myo1eb (133513144): myosin IEb isoform X1 [K10356]
- myo5b (133490731): unconventional myosin-Vb isoform X1 [K10357]
- myo5aa (133498099): unconventional myosin-Va isoform X1 [K10357]
- 133502364: unconventional myosin-Va-like [K10357]
- myo5c (133502366): unconventional myosin-Vc isoform X1 [K10357]
- si:dkey-110c1.10 (133504087): unconventional myosin-Vb [K10357]
- 133496858: unconventional myosin-VI-like isoform X1 [K10358]
- myo6b (133513369): myosin VIb isoform X1 [K10358]
- myo7ab (133491618): unconventional myosin-VIIa isoform X1 [K10359]
- myo7aa (133505332): myosin VIIAa isoform X1 [K10359]
- myo9aa (133498457): unconventional myosin-IXAa isoform X1 [K10360]
- myo9bl (133504127): si:zfos-588f8.1 isoform X1 [K10360]
- myo15b (133495205): unconventional myosin-XVB isoform X1 [K10361]
- myo15ab (133505862): unconventional myosin-XV [K10361]
- myo15aa (133514633): unconventional myosin-XV [K10361]
- 133491829: unconventional myosin-XVIIIa-like [K10362]
- myo18ab (133505072): unconventional myosin-XVIIIa isoform X1 [K10362]
- 133515312: unconventional myosin-XVIIIb-like isoform X1 [K10362]
- capza1b (133496537): F-actin-capping protein subunit alpha-1b isoform X1 [K10364]
- 133502408: F-actin-capping protein subunit alpha-2 [K10364]
- capzb (133507259): F-actin-capping protein subunit beta [K10365]
- 133493591: troponin I, slow skeletal muscle-like [K10371]
- tnni1a (133496849): troponin I, slow skeletal muscle [K10371]
- 133501941: troponin I, slow skeletal muscle-like isoform X1 [K10371]
- 133501942: troponin I, cardiac muscle-like [K10371]
- 133506905: troponin I, slow skeletal muscle-like [K10371]
- 133495606: troponin T, slow skeletal muscle-like isoform X1 [K10372]
- tnnt1 (133514729): troponin T, slow skeletal muscle [K10372]
- tpm2 (133490947): tropomyosin beta chain isoform X1 [K10373]
- 133498068: tropomyosin alpha-1 chain isoform X1 [K10373]
- tpm1 (133502719): tropomyosin alpha-1 chain isoform X1 [K10373]
- tpm4a (133503344): tropomyosin 4a isoform X1 [K10375]
- 133510605: tropomyosin alpha-1 chain-like isoform X1 [K10375]
- tubg1 (133514104): tubulin gamma-1 chain [K10389]
- tubd1 (133505083): tubulin delta chain [K10390]
- tube1 (133501768): tubulin epsilon chain [K10391]
- 133494824: LOW QUALITY PROTEIN: kinesin-like protein KIF1C [K10392]
- kif1aa (133503236): kinesin-like protein KIF1A isoform X1 [K10392]
- kif1b (133508183): kinesin-like protein KIF1B isoform X1 [K10392]
- kif1ab (133511485): kinesin-like protein KIF1A isoform X1 [K10392]
- 133490757: kinesin-like protein KIF2A isoform X1 [K10393]
- 133498822: kinesin-like protein KIF2A isoform X1 [K10393]
- 133499210: uncharacterized protein LOC133499210 isoform X1 [K10393]
- kif2c (133510720): kinesin-like protein KIF2C isoform X1 [K10393]
- kif3a (133508254): kinesin-like protein KIF3A isoform X1 [K10394]
- kif4 (133492121): kinesin family member 4 isoform X1 [K10395]
- 133493039: kinesin-1 heavy chain-like [K10396; EC 5.6.1.3]
- 133506981: kinesin heavy chain-like isoform X1 [K10396; EC 5.6.1.3]
- 133511223: kinesin-1 heavy chain isoform X1 [K10396; EC 5.6.1.3]
- kif6 (133512878): kinesin-like protein KIF6 isoform X1 [K10397]
- si:ch211-63b16.4 (133509704): kinesin-like protein KIF11 [K10398]
- kif15 (133513224): kinesin-like protein KIF15 isoform X1 [K10400]
- kif18a (133498534): kinesin-like protein KIF18A [K10401]
- 133491366: kinesin-like protein KIF20A isoform X1 [K10402]
- 133491701: kinesin-like protein KIF20A isoform X1 [K10402]
- 133491726: kinesin-like protein KIF20A isoform X1 [K10402]
- zgc:56231 (133492947): kinesin-like protein KIF20A isoform X1 [K10402]
- 133495340: kinesin-like protein KIF20B [K10402]
- 133509963: kinesin-like protein KIF20B [K10402]
- kif22 (133495468): kinesin-like protein KIF22 [K10403]
- kif26bb (133496243): kinesin-like protein KIF26B isoform X1 [K10404]
- kif26ba (133498036): kinesin-like protein KIF26B isoform X1 [K10404]
- kif26ab (133513451): kinesin-like protein KIF26A isoform X1 [K10404]
- kifc1 (133503936): kinesin-like protein KIFC1 [K10405; EC 5.6.1.4]
- kifc3 (133497511): kinesin-like protein KIFC3 isoform X1 [K10406]
- si:ch211-257p13.3 (133500540): kinesin-like protein KIFC3 isoform X1 [K10406]
- klc2 (133494509): kinesin light chain 2 [K10407]
- klc3 (133504297): kinesin light chain 3 [K10407]
- klc1b (133509453): kinesin light chain 1b isoform X1 [K10407]
- klc1a (133513024): kinesin light chain 1 isoform X1 [K10407]
- dnah2 (133494516): LOW QUALITY PROTEIN: dynein axonemal heavy chain 2 [K10408]
- dnah9 (133495541): dynein heavy chain 9, axonemal isoform X1 [K10408]
- 133496069: dynein axonemal heavy chain 12-like [K10408]
- 133496092: dynein axonemal heavy chain 12-like [K10408]
- 133496098: dynein axonemal heavy chain 12-like [K10408]
- 133499704: dynein axonemal heavy chain 10-like [K10408]
- 133499855: dynein axonemal heavy chain 10-like isoform X1 [K10408]
- si:dkey-233k19.3 (133500623): dynein axonemal heavy chain 11 isoform X1 [K10408]
- dnah5 (133500635): dynein axonemal heavy chain 5 [K10408]
- dnah6 (133505546): dynein axonemal heavy chain 6 isoform X1 [K10408]
- dnah1 (133508052): dynein axonemal heavy chain 1 [K10408]
- 133510447: LOW QUALITY PROTEIN: dynein axonemal heavy chain 8-like [K10408]
- dnah9l (133510541): dynein axonemal heavy chain 11 [K10408]
- dnah7 (133511788): dynein axonemal heavy chain 7 [K10408]
- 133507110: dynein axonemal intermediate chain 1-like isoform X1 [K10409]
- 133507111: dynein axonemal intermediate chain 1-like isoform X1 [K10409]
- 133500353: axonemal dynein light intermediate polypeptide 1-like [K10410]
- 133501936: axonemal dynein light intermediate polypeptide 1-like isoform X1 [K10410]
- 133507191: axonemal dynein light intermediate polypeptide 1-like [K10410]
- dnal1 (133512833): dynein axonemal light chain 1 isoform X1 [K10411]
- 133505028: dynein axonemal light chain 4-like [K10412]
- 133505787: dynein axonemal light chain 4 [K10412]
- dync1h1 (133513792): cytoplasmic dynein 1 heavy chain 1 [K10413]
- dync2h1 (133504602): dynein cytoplasmic 2 heavy chain 1 isoform X1 [K10414]
- dync1i1a (133497488): cytoplasmic dynein 1 intermediate chain 1 isoform X1 [K10415]
- 133510506: cytoplasmic dynein 1 intermediate chain 2-like isoform X1 [K10415]
- 133511939: dynein, cytoplasmic 1, intermediate chain 2a-like isoform X1 [K10415]
- dync1li1 (133493369): cytoplasmic dynein 1 light intermediate chain 1 [K10416]
- dync1li2 (133498305): cytoplasmic dynein 1 light intermediate chain 2 isoform X1 [K10416]
- dync2li1 (133509817): cytoplasmic dynein 2 light intermediate chain 1 [K10417]
- 133491798: dynein light chain 2, cytoplasmic-like [K10418]
- dynll1 (133499475): dynein light chain 1, cytoplasmic [K10418]
- dynll2a (133504730): dynein, light chain, LC8-type 2a [K10418]
- 133502524: dynein light chain roadblock-type 2-like [K10419]
- dynlrb1 (133508008): dynein light chain roadblock-type 1 isoform X1 [K10419]
- dynlt1b (133496417): dynein light chain Tctex-type 1 [K10420]
- 133507236: dynein light chain Tctex-type 3-like [K10420]
- dynlt3 (133512443): dynein light chain Tctex-type 3 [K10420]
- dctn2 (133506983): dynactin subunit 2 [K10424]
- dctn3 (133500517): dynactin subunit 3 [K10425]
- dctn4 (133508347): dynactin subunit 4 isoform X1 [K10426]
- dctn5 (133514351): dynactin subunit 5 [K10427]
- dctn6 (133506750): dynactin subunit 6 [K10428]
- dnai2b (133490391): dynein axonemal intermediate chain 2 isoform X1 [K11143]
- 133490772: dynein axonemal intermediate chain 2-like isoform X1 [K11143]
- cenpe (133497153): centromere-associated protein E isoform X1 [K11498]
- 133511765: troponin I, fast skeletal muscle-like [K12043]
- 133511766: troponin I, fast skeletal muscle-like [K12043]
- 133511767: troponin I, fast skeletal muscle-like [K12043]
- tnnt2a (133496832): troponin T type 2a (cardiac) [K12045]
- 133501911: troponin T, cardiac muscle isoforms-like [K12045]
- 133507240: troponin T, cardiac muscle isoforms-like [K12045]
- 133497477: troponin T, fast skeletal muscle isoforms-like [K12046]
- tnnt3a (133511762): troponin T type 3a (skeletal, fast) [K12046]
- acta2 (133496059): actin, aortic smooth muscle [K12313]
- actc1a (133497032): actin, alpha cardiac muscle 1a [K12314]
- 133498005: actin, alpha skeletal muscle A [K12314]
- 133513669: actin, alpha cardiac muscle [K12314]
- 133513802: actin, alpha cardiac muscle 1 [K12314]
- myo10 (133511489): unconventional myosin-X isoform X1 [K12559]
- 133512372: unconventional myosin-X-like [K12559]
- myo10l1 (133513513): unconventional myosin-X [K12559]
- myl13 (133510533): myosin, light chain 13 [K12749]
- 133490763: myosin light chain 4-like [K12750]
- zgc:153867 (133505616): myosin light polypeptide 6 isoform X1 [K12751]
- myl7 (133498870): myosin regulatory light chain 2, atrial isoform [K12754]
- myl9b (133507013): myosin regulatory light polypeptide 9b [K12755]
- myl12.1 (133493071): myosin, light chain 12, genome duplicate 1 [K12757]
- myl12.2 (133510519): myosin, light chain 12, genome duplicate 2 isoform X1 [K12757]
- mylpfa (133514233): myosin regulatory light chain 2, skeletal muscle [K12758]
- stard9 (133513223): StAR-related lipid transfer protein 9 [K16491]
- hook3 (133490902): protein Hook homolog 3 isoform X1 [K16536]
- actr1b (133490517): actin related protein 1B isoform X1 [K16575]
- actr10 (133496912): actin-related protein 10 [K16576]
- bicdl2 (133492280): BICD family-like cargo adapter [K16756]
- bicdl1 (133500017): BICD family-like cargo adapter [K16756]
- si:ch211-235m3.5 (133505090): BICD family-like cargo adapter [K16756]
- 133498481: kinesin-like protein KIF23 isoform X1 [K17387]
- kif23 (133502002): kinesin-like protein KIF23 isoform X1 [K17387]
- myo16 (133512586): LOW QUALITY PROTEIN: unconventional myosin-XVI [K17481]
- 133497042: myosin-6-like [K17751]
- 133511153: myosin-7-like [K17751]
- 133511154: myosin-7 [K17751]
- 133496270: kinesin-like protein KIF13B isoform X1 [K17914]
- kif13ba (133498226): kinesin-like protein KIF13B isoform X1 [K17914]
- kif13a (133501145): kinesin-like protein KIF13A isoform X1 [K17914]
- kif14 (133503846): kinesin-like protein KIF14 isoform X1 [K17915]
- kif16ba (133505938): kinesin-like protein KIF16B isoform X1 [K17916]
- kif25 (133496528): kinesin-like protein KIF25 [K18627]
- kif7 (133497903): kinesin-like protein kif7 [K18806]
- 133512444: kinesin-like protein KIF3B [K20196]
- 133512455: kinesin-like protein KIF3B [K20196]
- 133496353: kinesin-like protein KIF3C [K20197]
- 133513356: kinesin-like protein KIF3B [K20197]
- kif17 (133507389): LOW QUALITY PROTEIN: kinesin-like protein KIF17 [K20198]
- myo7ba (133503318): LOW QUALITY PROTEIN: unconventional myosin-VIIb [K21868]
- 133511515: unconventional myosin-VIIa-like isoform X1 [K21868]
- 133493596: kinesin-like protein KIF21A isoform X1 [K24185]
- kif21a (133502041): kinesin-like protein KIF21A isoform X1 [K24185]
- kif21b (133507578): kinesin-like protein KIF21B isoform X1 [K24185]
- 133499234: kinesin-like protein KIF27 isoform X1 [K24186]
- 133495543: myosin-4-like [K24220]
- 133502272: myosin heavy chain, fast skeletal muscle-like isoform X1 [K24220]
- 133506999: myosin heavy chain, fast skeletal muscle-like [K24220]
- 133507730: myosin heavy chain, fast skeletal muscle-like [K24220]
- 133507731: myosin heavy chain, fast skeletal muscle-like isoform X1 [K24220]
- myh7ba (133508073): myosin, heavy chain 7B, cardiac muscle, beta a [K24220]
- 133514119: myosin-2-like [K24220]
- 133514169: myosin heavy chain, fast skeletal muscle isoform X1 [K24220]
- 133514516: myosin-1-like isoform X1 [K24220]
- 133514518: myosin heavy chain, fast skeletal muscle-like [K24220]
- 133514649: myosin heavy chain, fast skeletal muscle-like [K24220]
- dnai3 (133504029): dynein axonemal intermediate chain 3 [K24722]
- dnai4 (133502075): dynein axonemal intermediate chain 4 isoform X1 [K24723]
- kifap3a (133503439): kinesin-associated protein 3 [K25388]
- 133491504: unconventional myosin-XIX isoform X1 [K25838]
- kif19 (133495985): kinesin-like protein KIF19 isoform X1 [K26157]
